Fatty Acid Metabolism in Nitrosomonas ureae Nm10
Subsystem of EMBL GEMs Nitrosomonas ureae Nm10, a genome-scale metabolic model of Nitrosomonas ureae Nm10. It holds 5 reactions.
The model file names no subsystems; reactions are grouped by the subsystem or pathway that their identifiers have in BiGG, VMH, KEGG or MetaCyc, so a group may be only a fragment of its pathway.

1. Fatty acid oxidation (tetradecanoate)
   ATP + 7 CoA + 6 FAD + 6 H2O + 6 NAD+ + Tetradecanoate (n-C14:0) => 7 Acetyl-CoA + AMP + 6 FADH2 + 6 H+ + 6 NADH + Diphosphate  (cytosol)

2. FAO10
   ATP + 9 CoA + 7 FAD + 8 H2O + 8 NAD+ + Octadecenoate (n-C18:1) => 9 Acetyl-CoA + AMP + 7 FADH2 + 8 H+ + 8 NADH + Diphosphate  (cytosol)

3. FAO11
   ATP + 8 CoA + 6 FAD + 7 H2O + Hexadecenoate (n-C16:1) + 7 NAD+ => 8 Acetyl-CoA + AMP + 6 FADH2 + 7 H+ + 7 NADH + Diphosphate  (cytosol)

4. Fatty acid oxidation (n-C16:0)
   ATP + 8 CoA + 7 FAD + 7 H2O + Hexadecanoate (n-C16:0) + 7 NAD+ => 8 Acetyl-CoA + AMP + 7 FADH2 + 7 H+ + 7 NADH + Diphosphate  (cytosol)

5. Fatty acid oxidation (octadecanoate)
   ATP + 9 CoA + 8 FAD + 8 H2O + 8 NAD+ + Octadecanoate (n-C18:0) => 9 Acetyl-CoA + AMP + 8 FADH2 + 8 H+ + 8 NADH + Diphosphate  (cytosol)